# Phytohormone action > signalling peptides > NCRP (non-cysteine-rich-peptide) category > GLV/RGF/CLEL-peptide activity > RGF-precursor polypeptide

Organism: Digitaria exilis
Source: MapMan bin assignment (PLAZA 5.0)

Genes assigned to this bin (6):
Dexi1A01G0007270, Dexi1A01G0019370, Dexi1B01G0007070, Dexi1B01G0018030, Dexi7A01G0020740, Dexi7B01G0021450

Identifier: 11.10.1.8.1
Parent bin: Phytohormone action > signalling peptides > NCRP (non-cysteine-rich-peptide) category > GLV/RGF/CLEL-peptide activity
